Organism: Fusarium poae. Proteins placed by automatic annotation (unreviewed entries).

Member: enoyl-CoA hydratase 2 (EC 4.2.1.119); (3R)-hydroxyacyl-CoA dehydrogenase (EC 1.1.1.n12). Genes: FPOA_11143 (A0A1B8AG09)
  a (3R)-3-hydroxyacyl-CoA = a (2E)-enoyl-CoA + H2O [RHEA:26526]
  a (3R)-3-hydroxyacyl-CoA + NAD(+) = a 3-oxoacyl-CoA + NADH + H(+) [RHEA:32711]
Other members. Genes: FPOA_02908 (A0A1B8B8B4)

Pathway: fatty acid beta-oxidation (lipid metabolism) in Fusarium poae.
